Polyamine metabolism > polyamine degradation > FAD-dependent polyamine oxidase activities > peroxisomal polyamine oxidase (PAO2/3/4)
Hordeum vulgare, MapMan bin assignment (PLAZA 5.0)

Identifier: 8.5.2.2
Parent bin: Polyamine metabolism > polyamine degradation > FAD-dependent polyamine oxidase activities

Genes assigned to this bin (3):
- Horvu_MOREX_2H01G634000
- Horvu_MOREX_2H01G755800
- Horvu_MOREX_2H01G755700
